# Protein modification > phosphorylation > TKL protein kinase superfamily > MLK protein kinase families

Organism: Calamus simplicifolius
Source: MapMan bin assignment (PLAZA 5.0)

Protein modification > phosphorylation > TKL protein kinase superfamily > MLK protein kinase families > protein kinase (MLK-I) (3):
CALSI_Maker00018768, CALSI_Maker00023469, CALSI_Maker00004254

Protein modification > phosphorylation > TKL protein kinase superfamily > MLK protein kinase families > protein kinase (MLK-II) (1):
CALSI_Maker00003855

Protein modification > phosphorylation > TKL protein kinase superfamily > MLK protein kinase families > protein kinase (MLK-PP2C) (1):
CALSI_Maker00041344

Identifier: 18.4.1.31
Parent bin: Protein modification > phosphorylation > TKL protein kinase superfamily
Child terms with annotated genes: Protein modification > phosphorylation > TKL protein kinase superfamily > MLK protein kinase families > protein kinase (MLK-I) (3); Protein modification > phosphorylation > TKL protein kinase superfamily > MLK protein kinase families > protein kinase (MLK-II) (1); Protein modification > phosphorylation > TKL protein kinase superfamily > MLK protein kinase families > protein kinase (MLK-PP2C) (1)
